MapMan bin: Protein modification > phosphorylation > TKL protein kinase superfamily > RLCK-VIII receptor-like protein kinase families
Species: Petunia axillaris
Database: MapMan bin assignment (PLAZA 5.0)
Identifier: 18.4.1.38
Parent bin: Protein modification > phosphorylation > TKL protein kinase superfamily
Child terms with annotated genes: Protein modification > phosphorylation > TKL protein kinase superfamily > RLCK-VIII receptor-like protein kinase families > receptor-like protein kinase (RLCK-VIII) (8)

Protein modification > phosphorylation > TKL protein kinase superfamily > RLCK-VIII receptor-like protein kinase families > receptor-like protein kinase (RLCK-VIII) (8):
Peaxi162Scf00076g00923, Peaxi162Scf00003g00461, Peaxi162Scf00249g00123, Peaxi162Scf00126g01128, Peaxi162Scf00323g00815, Peaxi162Scf00668g00445, Peaxi162Scf00164g00412, Peaxi162Scf00258g00918
